4 hydroxyphenylacetate catabolism in Nodularia spumigena CCY9414
Subsystem of EMBL GEMs Nodularia spumigena CCY9414, a genome-scale metabolic model of Nodularia spumigena CCY9414. It holds 5 reactions and 1 gene.
The model file names no subsystems; reactions are grouped by the subsystem or pathway that their identifiers have in BiGG, VMH, KEGG or MetaCyc, so a group may be only a fragment of its pathway.

- H2O + 2-Hydroxyhepta-2-4-dienedioate => 4-Hydroxy-2-ketopimelate in the cytosol. 2hh24dd hydratase, no gene assigned.
- 4-Hydroxy-2-ketopimelate => Pyruvate + Succinic semialdehyde in the cytosol. 4h2kpi Lyase (EC 4.1.2.52), no gene assigned.
- FADH2 + O2 + 4-Hydroxyphenylacetate => FAD + H2O + 3-4-Dihydroxyphenylacetate in the cytosol. 4 hydroxyphenylacetate 3 monooxygenase FADH2 (EC 1.14.14.9), no gene assigned.
- O2 + 3-4-Dihydroxyphenylacetate => H+ + 2-Hydroxy-5-carboxymethylmuconate-Semialdehyde in the cytosol. 3 4 dihydroxyphenylacetate 2 3 dioxygenase (EC 1.13.11.15), encoded by WP_006196876.1.
- 5-Carboxymethyl-2-hydroxymuconate => 5-Carboxy-2-oxohept-3-enedioate in the cytosol. 5 carboxymethyl 2 hydroxymuconate delta isomerase (EC 5.3.3.10), no gene assigned.